Pathway: RNA polymerase - Corynebacterium geronticis
KEGG pathway cgk03020
Organism: Corynebacterium geronticis (Prokaryotes > Bacteria > Actinomycetota > Corynebacterium)
Projected from a reference pathway through KEGG orthologs, so not all of it need apply to this organism.
Class: Genetic Information Processing > Transcription

Genes:
  rpoB (CGERO_09415): DNA-directed RNA polymerase subunit beta [K03043; EC 2.7.7.6]
  rpoC (CGERO_09410): DNA-directed RNA polymerase subunit beta' [K03046; EC 2.7.7.6]
  rpoA (CGERO_08845): DNA-directed RNA polymerase subunit alpha [K03040; EC 2.7.7.6]
  rpoZ (CGERO_05995): DNA-directed RNA polymerase subunit omega [K03060; EC 2.7.7.6]
